C17orf100
Organism: Homo sapiens
Evidence: text mining, prediction, high-throughput screens or automatic expansion of pathway diagrams; not curated as such by hand
Identifier: A8MU93
Protein name: Uncharacterized protein C17orf100

Text-mined or predicted regulation:
- HIF1A (Hypoxia-inducible factor 1-alpha) regulates transcription of C17orf100 [HTRIdb, PAZAR, DoRothEA confidence D; PMID 19828020]
- Transcription factors without a cited paper, each regulates transcription of C17orf100: CTCF, ETS1, HNF4A, TFAP2C [PAZAR, DoRothEA confidence D]